EMBL GEMs Corynebacterium frankenforstense DSM 45800 ST18: genome-scale metabolic model of Corynebacterium frankenforstense DSM 45800 ST18
Built automatically with CarveMe from the RefSeq genome (Machado et al. 2018, PMID 30192979).

The model has 1164 reactions, 883 metabolites and 578 genes. Metabolites by compartment: cytosol 653, periplasm 117, extracellular space 113.
The model file names no subsystems; reactions are grouped by the subsystem or pathway that their identifiers have in BiGG, VMH, KEGG or MetaCyc, so a group may be only a fragment of its pathway.

Subsystems (reactions, genes):
- Exchange and demand reactions: 117, 0
- Cofactor and Prosthetic Group Biosynthesis: 104, 88
- Transport, Inner Membrane: 81, 33
- Alternate Carbon Metabolism: 75, 52
- Transport: 74, 54
- Nucleotide Salvage Pathway: 71, 40
- Cell Envelope Biosynthesis: 59, 31
- Glycerophospholipid metabolism: 57, 9
- Transport, extracellular: 35, 26
- Transport, Outer Membrane Porin: 26, 0
- Membrane Lipid Metabolism: 25, 4
- Inorganic Ion Transport and Metabolism: 24, 10
- Glycolysis / Gluconeogenesis: 22, 25
- Arginine and proline metabolism: 21, 19
- Purine and Pyrimidine Biosynthesis: 21, 20
- Tyrosine, Tryptophan, and Phenylalanine Metabolism: 20, 19
- Reactions with no subsystem: 18, 8
- Oxidative Phosphorylation: 16, 23
- Valine, leucine, and isoleucine metabolism: 14, 11
- Histidine metabolism: 14, 15
- Lipopolysaccharide Biosynthesis / Recycling: 14, 1
- Folate Metabolism: 13, 12
- Methionine Metabolism: 12, 8
- Threonine and Lysine Metabolism: 12, 15
- Citric Acid Cycle: 9, 10
- Glycine and Serine Metabolism: 9, 11
- Pyruvate metabolism: 8, 8
- Cysteine Metabolism: 8, 10
- Redox Metabolism: 8, 8
- Pentose phosphate pathway: 8, 7
- Anaplerotic Reactions: 8, 8
- Alanine and Aspartate Metabolism: 7, 7
- Transport, Outer Membrane: 6, 0
- Nitrogen metabolism: 6, 4
- Lysine metabolism: 6, 4
- Sulfur metabolism: 5, 3
- 4 hydroxyphenylacetate catabolism: 4, 1
- PHAs Metabolism: 4, 1
- Purine metabolism: 4, 1
- Aromatic Compound degradation: 4, 1
- Polyprenyl Metabolism: 4, 1
- Tyrosine metabolism: 3, 1
- Vitamins and Cofactor Biosynthesis: 3, 3
- Murein Recycling: 3, 1
- TCA cycle: 3, 3
- Glycerolipid metabolism: 3, 4
- Methylglyoxal Metabolism: 3, 5
- Fatty acid activation: 3, 3
- Fructose and mannose metabolism: 3, 2
- Galactose metabolism: 3, 2
- Glyoxylate and dicarboxylate metabolism: 3, 2
- Glyoxylate Metabolism: 3, 2
- Murein Biosynthesis: 3, 4
- Aromatic Acid Breakdown: 2, 3
- Butanoate metabolism: 2, 2
- Nucleotide Metabolism: 2, 2
- Carbohydrates and related molecules: 2, 1
- Glycine, serine and threonine metabolism: 2, 2
- Secondary transporters: 2, 1
- Folate biosynthesis: 2, 0
- Riboflavin metabolism: 2, 2
- Fatty Acid Metabolism: 2, 0
- Glutamate metabolism: 2, 2
- Energy Metabolism: 2, 2
- Sugar Metabolism: 2, 2
- Biomass and maintenance functions: 2, 3
- Amino Acid Metabolism: 2, 4
- Gluconeogenesis: 2, 1
- Respiration: 2, 1
- Cofactor Metabolism: 2, 2
- Aromatic Compounds Degradation, B Ketoadipate pathway: 1, 0
- Benzoate degradation: 1, 1
- Urea cycle and metabolism of amino groups: 1, 1
- Aminosugars metabolism: 1, 1
- Carbohydrate Metabolism: 1, 1
- Thiamine metabolism: 1, 0
- Coenzymes and prosthetic groups: 1, 0
- IMP Biosynthesis: 1, 3
- Ubiquinone Biosynthesis: 1, 1
- Starch metabolism: 1, 1
- Alternate Carbon and Nitrogen source, Amines and Polyamines Metabolism: 1, 1
- Other Amino Acid Metabolism: 1, 1
- Pyrimidine metabolism: 1, 1
- UTP/CTP de novo Synthesis: 1, 1
- Phenylacetyl-CoA pathway: 1, 0
- Fatty Acid Degradation: 1, 2
- Phosphate and sulfur: 1, 1
- Membrane bioenergetics: 1, 1
- Central Metabolism: 1, 3
- One carbon pool by folate: 1, 1
- DGLU transport: 1, 0
- Glycogen Metabolism: 1, 1
- Calvin cycle/Pentose phosphate pathway: 1, 0
- Glycine, serine, alanine, and threonine metabolism: 1, 1
- Channel-type facilitator: 1, 3
- Respiratory chain: 1, 0
- 1 2 Propanediol Catabolism: 1, 0
- Nicotinate and nicotinamide metabolism: 1, 1
- Other: 1, 0
- NAD Metabolism: 1, 0
- Nitrite metabolism: 1, 1
- Photorespiration/Glyoxylate Degredation: 1, 0
- Phenylalanine metabolism: 1, 0
- CoA Biosynthesis: 1, 1
- Raffinose Metabolism: 1, 2
- Nucleotides: 1, 2
- Glycogen and sucrose metabolism: 1, 0
- Oxidoreduction of electron transfer metabolites: 1, 1
- FUM transport: 1, 2
- Cofactor and Prosthetic Group Metabolism: 1, 2
- Tryptophan metabolism: 1, 2

Biomass reaction Biomass reaction: 0.000215957 10-Formyltetrahydrofolate + 0.497466 L-Alanine + 0.000215957 S-Adenosyl-L-methionine + 0.286451 L-Arginine + 0.233442 L-Asparagine + 0.233442 L-Aspartate + 52.4155 ATP + 0.00504062 Calcium + 0.00504062 Chloride + 0.000557809 Coenzyme A + 9.68419e-05 Co2+ + 0.129292 CTP + 0.000686609 Cu2+ + 0.0886878 L-Cysteine + 0.0253397 DATP + 0.0261638 DCTP + 0.0261638 DGTP + 0.0253397 DTTP + 0.000215957 Flavin adenine dinucleotide oxidized + 0.00650293 Fe2+ + 0.00756142 Fe3+ + 0.254849 L-Glutamine + 0.254849 L-Glutamate + 0.59329 Glycine + 0.208303 GTP + 47.0666 H2O + 0.0917461 L-Histidine + 0.281354 L-Isoleucine + 0.189029 Potassium + 0.436303 L-Leucine + 0.332324 L-Lysine + 0.148832 L-Methionine + 0.00840103 Magnesium + 0.000215957 5,10-Methylenetetrahydrofolate + 0.000669178 Mn2+ + 9.68419e-05 Menaquinol 8 + 0.00177318 Nicotinamide adenine dinucleotide + 0.000432883 Nicotinamide adenine dinucleotide phosphate + 0.179414 L-Phenylalanine + 0.214074 L-Proline + 0.000215957 Pyridoxal 5'-phosphate + 0.000215957 Riboflavin + 0.208977 L-Serine + 0.004201 Sulfate + 0.000215957 5,6,7,8-Tetrahydrofolate + 0.000215957 Thiamine diphosphate + 0.245675 L-Threonine + 0.0550478 L-Tryptophan + 0.133541 L-Tyrosine + 0.0968419 Undecaprenyl-diphospho-N-acetylmuramoyl-(N-acetylglucosamine)-L-ala-D-glu-meso-2,6-diaminopimeloyl-D-ala-D-ala + 0.139553 UTP + 0.409798 L-Valine + 0.000330231 Zinc => 52.2462 ADP + 52.2462 H+ + 52.242 Phosphate + 0.749462 Diphosphate